Folate biosynthesis - Aeromonas salmonicida subsp. salmonicida A449
KEGG pathway asa00790
Organism: Aeromonas salmonicida subsp. salmonicida A449 (Prokaryotes > Bacteria > other Gammaproteobacteria > Aeromonas)
Derived from the reference map by orthology, which does not show that the pathway is active here.
Class: Metabolism > Metabolism of cofactors and vitamins

Tetrahydrofolate biosynthesis, GTP => THF (module M00126, complete in this genome):
1) GTP => Formamidopyrimidine nucleoside triphosphate. GTP + H2O <=> Formamidopyrimidine nucleoside triphosphate (R00428, EC 3.5.4.16). Catalysed by GTP cyclohydrolase IA: folE (ASA_2752).
2) Formamidopyrimidine nucleoside triphosphate => 2,5-Diaminopyrimidine nucleoside triphosphate. Formamidopyrimidine nucleoside triphosphate + H2O <=> 2,5-Diaminopyrimidine nucleoside triphosphate + Formate (R05046, EC 3.5.4.16). Catalysed by GTP cyclohydrolase IA: folE.
3) 2,5-Diaminopyrimidine nucleoside triphosphate <=> 2,5-Diamino-6-(5'-triphosphoryl-3',4'-trihydroxy-2'-oxopentyl)-amino-4-oxopyrimidine (R05048, EC 3.5.4.16). Catalysed by GTP cyclohydrolase IA: folE.
4) 2,5-Diamino-6-(5'-triphosphoryl-3',4'-trihydroxy-2'-oxopentyl)-amino-4-oxopyrimidine => 7,8-Dihydroneopterin 3'-triphosphate. 7,8-Dihydroneopterin 3'-triphosphate + H2O <=> 2,5-Diamino-6-(5'-triphosphoryl-3',4'-trihydroxy-2'-oxopentyl)-amino-4-oxopyrimidine (R04639, EC 3.5.4.16). Catalysed by GTP cyclohydrolase IA: folE.
5) 7,8-Dihydroneopterin 3'-triphosphate => Dihydroneopterin phosphate. 7,8-Dihydroneopterin 3'-triphosphate + H2O <=> Dihydroneopterin phosphate + Diphosphate (R04638, EC 3.6.1.67). Catalysed by dihydroneopterin triphosphate diphosphatase: ASA_2328.
6) Dihydroneopterin phosphate => 7,8-Dihydroneopterin. Reaction R04621. No gene is listed for this step.
- Alternative to steps 5-6: 7,8-Dihydroneopterin 3'-triphosphate => 7,8-Dihydroneopterin. 7,8-Dihydroneopterin 3'-triphosphate + 3 H2O <=> 7,8-Dihydroneopterin + 3 Orthophosphate (R04620, EC 3.1.3.1). Catalysed by alkaline phosphatase: phoA2 (ASA_1538), phoA1 (ASA_1539).
7) 7,8-Dihydroneopterin => 6-(Hydroxymethyl)-7,8-dihydropterin. 7,8-Dihydroneopterin <=> Glycolaldehyde + 6-(Hydroxymethyl)-7,8-dihydropterin (R03504, EC 4.1.2.25). Catalysed by 7,8-dihydroneopterin aldolase/epimerase/oxygenase: folB (ASA_0438).
8) 6-(Hydroxymethyl)-7,8-dihydropterin => 6-Hydroxymethyl-7,8-dihydropterin diphosphate. ATP + 6-(Hydroxymethyl)-7,8-dihydropterin <=> AMP + 6-Hydroxymethyl-7,8-dihydropterin diphosphate (R03503, EC 2.7.6.3). Catalysed by 2-amino-4-hydroxy-6-hydroxymethyldihydropteridine diphosphokinase: folK (ASA_0437), folK (ASA_0780).
9) From the product of step 7: 6-(Hydroxymethyl)-7,8-dihydropterin => Dihydropteroate. 6-(Hydroxymethyl)-7,8-dihydropterin + 4-Aminobenzoate <=> Dihydropteroate + H2O (R03066, EC 2.5.1.15). Catalysed by dihydropteroate synthase: folP (ASA_1002); dihydropteroate synthase type 1: sul1 (ASA_P4G098).
10) From the product of step 8: 6-Hydroxymethyl-7,8-dihydropterin diphosphate => Dihydropteroate. 6-Hydroxymethyl-7,8-dihydropterin diphosphate + 4-Aminobenzoate <=> Diphosphate + Dihydropteroate (R03067, EC 2.5.1.15). Catalysed by dihydropteroate synthase: folP; dihydropteroate synthase type 1: sul1.
11) Dihydropteroate => Dihydrofolate. ATP + Dihydropteroate + L-Glutamate <=> ADP + Orthophosphate + Dihydrofolate (R02237, EC 6.3.2.12, 6.3.2.17). Catalysed by dihydrofolate synthase / folylpolyglutamate synthase: folC (ASA_2529).
12) Dihydrofolate <=> Tetrahydrofolate. Tetrahydrofolate + NAD+ <=> Dihydrofolate + NADH + H+ (R00936, EC 1.5.1.3). Catalysed by dihydrofolate reductase: folA (ASA_0932); dihydromonapterin reductase / dihydrofolate reductase: ASA_0252. Alternatively: Tetrahydrofolate + NADP+ <=> Dihydrofolate + NADPH + H+ (R00939, EC 1.5.1.3). Catalysed by dihydrofolate reductase: folA; dihydromonapterin reductase / dihydrofolate reductase: ASA_0252.

Molybdenum cofactor biosynthesis, GTP => molybdenum cofactor (module M00880, complete in this genome):
1) GTP => (8S)-3',8-Cyclo-7,8-dihydroguanosine 5'-triphosphate. GTP + S-Adenosyl-L-methionine + Reduced acceptor <=> (8S)-3',8-Cyclo-7,8-dihydroguanosine 5'-triphosphate + 5'-Deoxyadenosine + L-Methionine + Acceptor (R09394, EC 4.1.99.22). Catalysed by GTP 3',8-cyclase: moaA (ASA_2774).
2) (8S)-3',8-Cyclo-7,8-dihydroguanosine 5'-triphosphate => Precursor Z. (8S)-3',8-Cyclo-7,8-dihydroguanosine 5'-triphosphate + H2O <=> Precursor Z + Diphosphate (R11372, EC 4.6.1.17). Catalysed by cyclic pyranopterin monophosphate synthase: moaC (ASA_2765).
3) Precursor Z => Molybdopterin. Precursor Z + 2 Thiocarboxy-[sulfur-carrier protein] <=> Molybdopterin + 2 Sulfur-carrier protein (R09395, EC 2.8.1.12). Catalysed by molybdopterin synthase catalytic subunit: moaE (ASA_2763).
4) Molybdopterin => Adenylated molybdopterin. ATP + Molybdopterin <=> Diphosphate + Adenylated molybdopterin (R09726, EC 2.7.7.75). Catalysed by molybdopterin adenylyltransferase: moaB (ASA_2766); molybdopterin adenylyltransferase: mog (ASA_0927).
5) Adenylated molybdopterin => Molybdoenzyme molybdenum cofactor. Adenylated molybdopterin + Molybdate <=> Molybdoenzyme molybdenum cofactor + AMP + H2O (R09735, EC 2.10.1.1). Catalysed by molybdopterin molybdotransferase: moeA (ASA_2753), ASA_3090.

PreQ1 biosynthesis, GTP => 7-Aminomethyl-7-deazaguanine (module M00988, partly present):
1) GTP => Formamidopyrimidine nucleoside triphosphate. Reaction R00428 (folE), as in step 1 of module M00126.
2) Formamidopyrimidine nucleoside triphosphate => 2,5-Diaminopyrimidine nucleoside triphosphate. Reaction R05046 (folE), as in step 2 of module M00126.
3) 2,5-Diaminopyrimidine nucleoside triphosphate => 2,5-Diamino-6-(5'-triphosphoryl-3',4'-trihydroxy-2'-oxopentyl)-amino-4-oxopyrimidine. Reaction R05048 (folE), as in step 3 of module M00126.
4) 2,5-Diamino-6-(5'-triphosphoryl-3',4'-trihydroxy-2'-oxopentyl)-amino-4-oxopyrimidine => 7,8-Dihydroneopterin 3'-triphosphate. Reaction R04639 (folE), as in step 4 of module M00126.
5) 7,8-Dihydroneopterin 3'-triphosphate => 6-Carboxy-5,6,7,8-tetrahydropterin. Reaction R09959. No gene is listed for this step.
6) 6-Carboxy-5,6,7,8-tetrahydropterin => 7-Carboxy-7-carbaguanine. 6-Carboxy-5,6,7,8-tetrahydropterin <=> 7-Carboxy-7-carbaguanine + Ammonia (R10002, EC 4.3.99.3). Catalysed by 7-carboxy-7-deazaguanine synthase: ASA_1776.
7) 7-Carboxy-7-carbaguanine => 7-Cyano-7-carbaguanine. 2 ATP + Ammonia + 7-Carboxy-7-carbaguanine <=> 2 AMP + 2 Diphosphate + 7-Cyano-7-carbaguanine (R09978, EC 6.3.4.20). Catalysed by 7-cyano-7-deazaguanine synthase: ASA_1775.
8) 7-Cyano-7-carbaguanine => 7-Aminomethyl-7-carbaguanine. 7-Aminomethyl-7-carbaguanine + 2 NADP+ <=> 7-Cyano-7-carbaguanine + 2 NADPH + 2 H+ (R07605, EC 1.7.1.13). Catalysed by 7-cyano-7-deazaguanine reductase: queF (ASA_3178).

Further reactions:
- GTP => 2,5-Diamino-6-(5-phospho-D-ribosylamino)pyrimidin-4(3H)-one. GTP + 4 H2O <=> Formate + 2,5-Diamino-6-(5-phospho-D-ribosylamino)pyrimidin-4(3H)-one + 2 Orthophosphate (R00425, EC 3.5.4.25). Catalysed by GTP cyclohydrolase II: ribA (ASA_1766); 3,4-dihydroxy 2-butanone 4-phosphate synthase / GTP cyclohydrolase II: ribBA (ASA_0981).
- 7,8-Dihydroneopterin => 7,8-Dihydroxanthopterin. 7,8-Dihydroneopterin + Oxygen <=> 7,8-Dihydroxanthopterin + Formate + Glycolaldehyde (R11037, EC 1.13.11.81). Catalysed by 7,8-dihydroneopterin aldolase/epimerase/oxygenase: folB.
- 7,8-Dihydroneopterin <=> 7,8-Dihydromonapterin (R11073, EC 5.1.99.8). Catalysed by 7,8-dihydroneopterin aldolase/epimerase/oxygenase: folB.
- 7,8-Dihydromonapterin => 5,6,7,8-Tetrahydromonapterin. 5,6,7,8-Tetrahydromonapterin + NADP+ <=> 7,8-Dihydromonapterin + NADPH + H+ (R11019, EC 1.5.1.50). Catalysed by dihydromonapterin reductase / dihydrofolate reductase: ASA_0252.
- Dihydrofolate <=> Folate. Dihydrofolate + NAD+ <=> Folate + NADH + H+ (R02235, EC 1.5.1.3). Catalysed by dihydrofolate reductase: folA.
- Folate => Tetrahydrofolate. Tetrahydrofolate + 2 NAD+ <=> Folate + 2 NADH + 2 H+ (R00937, EC 1.5.1.3). Catalysed by dihydrofolate reductase: folA.
- Tetrahydrofolate <=> THF-L-glutamate. ATP + Tetrahydrofolate + L-Glutamate <=> ADP + Orthophosphate + THF-L-glutamate (R00942, EC 6.3.2.17). Catalysed by dihydrofolate synthase / folylpolyglutamate synthase: folC.
- Folate => Tetrahydrofolate. Tetrahydrofolate + 2 NADP+ <=> Folate + 2 NADPH + 2 H+ (R00940, EC 1.5.1.3). Catalysed by dihydrofolate reductase: folA.
- Dihydrofolate <=> Folate. Dihydrofolate + NADP+ <=> Folate + NADPH + H+ (R02236, EC 1.5.1.3). Catalysed by dihydrofolate reductase: folA.
- Tetrahydrobiopterin => 4a-Hydroxytetrahydrobiopterin. L-Phenylalanine + Tetrahydrobiopterin + Oxygen <=> L-Tyrosine + 4a-Hydroxytetrahydrobiopterin (R07211, EC 1.14.16.1). Catalysed by phenylalanine-4-hydroxylase: phhA (ASA_2420).
- 4a-Hydroxytetrahydrobiopterin => Dihydrobiopterin. 4a-Hydroxytetrahydrobiopterin <=> Dihydrobiopterin + H2O (R04734, EC 4.2.1.96). Catalysed by 4a-hydroxytetrahydrobiopterin dehydratase: phhB (ASA_2419).
- 7,8-Dihydrobiopterin => Tetrahydrobiopterin. Tetrahydrobiopterin + NADP+ <=> 7,8-Dihydrobiopterin + NADPH + H+ (R11765, EC 1.5.1.3). Catalysed by dihydrofolate reductase: folA.
- Molybdoenzyme molybdenum cofactor => Guanylyl molybdenum cofactor. Molybdoenzyme molybdenum cofactor + GTP <=> Guanylyl molybdenum cofactor + Diphosphate (R11581, EC 2.7.7.77). Catalysed by molybdenum cofactor guanylyltransferase: mobA (ASA_3089).
- Chorismate => 4-Amino-4-deoxychorismate. Chorismate + L-Glutamine <=> 4-Amino-4-deoxychorismate + L-Glutamate (R01716, EC 2.6.1.85). Catalysed by para-aminobenzoate synthetase component II: trpG (ASA_1133); para-aminobenzoate synthetase component I: pabB (ASA_2293).
- 4-Amino-4-deoxychorismate => 4-Aminobenzoate. 4-Amino-4-deoxychorismate <=> 4-Aminobenzoate + Pyruvate (R05553, EC 4.1.3.38). Catalysed by 4-amino-4-deoxychorismate lyase: pabC (ASA_2051).
- THF-polyglutamate <=> THF-polyglutamate. ATP + THF-polyglutamate(n) + L-Glutamate <=> ADP + Orthophosphate + THF-polyglutamate(n+1) (R04241, EC 6.3.2.17). Catalysed by dihydrofolate synthase / folylpolyglutamate synthase: folC.

Compounds on the reference map, across all species:
GTP; Tetrahydrofolate; 5-Phospho-alpha-D-ribose 1-diphosphate; 4-Hydroxybenzoate; Chorismate; Glycolaldehyde; Dihydrobiopterin; Tetrahydrobiopterin; Dihydrofolate; Folate; 4-Aminobenzoate; Sepiapterin; Dihydropteroate; 5,6,7,8-Tetrahydromethanopterin; 6-(Hydroxymethyl)-7,8-dihydropterin; 2,5-Diamino-6-(5-phospho-D-ribosylamino)pyrimidin-4(3H)-one; Pyrimidodiazepine; 7,8-Dihydrobiopterin; THF-polyglutamate; 6-Pyruvoyltetrahydropterin; 6-Lactoyl-5,6,7,8-tetrahydropterin; 6-Hydroxymethyl-7,8-dihydropterin diphosphate; 7,8-Dihydroneopterin; 7,8-Dihydroneopterin 3'-triphosphate; Formamidopyrimidine nucleoside triphosphate; 2,5-Diaminopyrimidine nucleoside triphosphate; Molybdopterin; Dihydroneopterin phosphate; Neopterin; 7,8-Dihydromethanopterin; 2,5-Diamino-6-(5'-triphosphoryl-3',4'-trihydroxy-2'-oxopentyl)-amino-4-oxopyrimidine; Biopterin; THF-L-glutamate; 4-Amino-4-deoxychorismate; 4a-Hydroxytetrahydrobiopterin; 7-Cyano-7-carbaguanine; 7-Aminomethyl-7-carbaguanine; Molybdoenzyme molybdenum cofactor; Precursor Z; Tetrahydrosarcinapterin; Adenylated molybdopterin; Guanylyl molybdenum cofactor; 6-Carboxy-5,6,7,8-tetrahydropterin; 7-Carboxy-7-carbaguanine; L-threo-Tetrahydrobiopterin; 4-(beta-D-Ribofuranosyl)aniline 5'-phosphate; N-[(7,8-Dihydropterin-6-yl)methyl]-4-(beta-D-ribofuranosyl)aniline 5'-phosphate; 7,8-Dihydroneopterin 2'-phosphate; 7,8-Dihydroneopterin 2',3'-cyclic phosphate; 5,6,7,8-Tetrahydromonapterin; 7,8-Dihydromonapterin; 7,8-Dihydroxanthopterin; 7,8-Dihydromonapterin 3'-triphosphate; 4-(beta-D-Ribofuranosyl)phenol 5'-phosphate; (8S)-3',8-Cyclo-7,8-dihydroguanosine 5'-triphosphate; Cytidylyl molybdenum cofactor; Thio-molybdenum cofactor; 6-(1'-Hydroxy-2'-oxopropyl)-tetrahydropterin

Modules complete in this genome:
- Tetrahydrofolate biosynthesis, GTP => THF (M00126)
- Molybdenum cofactor biosynthesis, GTP => molybdenum cofactor (M00880)

Related pathways:
- Purine metabolism; Benzoate degradation; Phenylalanine, tyrosine and tryptophan biosynthesis; One carbon pool by folate; Methane metabolism
